Organism: Gluconacetobacter liquefaciens. Proteins placed by automatic annotation (unreviewed entries).

Sub-pathway: UMP from uracil
Step 1 of 1: uracil phosphoribosyltransferase (EC 2.4.2.9). Genes: upp (C7453_102421, A0A370G745)
  UMP + diphosphate = 5-phospho-alpha-D-ribose 1-diphosphate + uracil [RHEA:13017]

Pathway: UMP biosynthesis via salvage pathway (pyrimidine metabolism) in Gluconacetobacter liquefaciens.
